L-arginine biosynthesis in Marinomonas pollencensis

Class: Amino-acid biosynthesis. Proteins placed by automatic annotation (unreviewed entries).

Sub-pathway: N(2)-acetyl-L-ornithine from L-glutamate
Step 1 of 4: amino-acid N-acetyltransferase (EC 2.3.1.1). Genes: argA (DFP81_10731, A0A3E0DJQ5)
  L-glutamate + acetyl-CoA = N-acetyl-L-glutamate + CoA + H(+) [RHEA:24292]
Step 1 of 4: amino-acid N-acetyltransferase (EC 2.3.1.1); glutamate N-acetyltransferase (EC 2.3.1.35). Genes: argJ (DFP81_11378, A0A3E0DG44)
  L-glutamate + acetyl-CoA = N-acetyl-L-glutamate + CoA + H(+) [RHEA:24292]
  N(2)-acetyl-L-ornithine + L-glutamate = N-acetyl-L-glutamate + L-ornithine [RHEA:15349]
Step 2 of 4: acetylglutamate kinase (EC 2.7.2.8). Genes: argB (DFP81_10821, A0A3E0DIU0)
  N-acetyl-L-glutamate + ATP = N-acetyl-L-glutamyl 5-phosphate + ADP [RHEA:14629]
Step 3 of 4: N-acetyl-gamma-glutamyl-phosphate reductase (EC 1.2.1.38). Genes: argC (DFP81_104297, A0A3E0DNW8)
  N-acetyl-L-glutamate 5-semialdehyde + phosphate + NADP(+) = N-acetyl-L-glutamyl 5-phosphate + NADPH + H(+) [RHEA:21588]
Step 4 of 4: acetylornithine transaminase (EC 2.6.1.11). Genes: argD (DFP81_10737, A0A3E0DL91)
  N(2)-acetyl-L-ornithine + 2-oxoglutarate = N-acetyl-L-glutamate 5-semialdehyde + L-glutamate [RHEA:18049]

Sub-pathway: carbamoyl phosphate from bicarbonate
Step 1 of 1: carbamoyl-phosphate synthase (glutamine-hydrolyzing) (EC 6.3.5.5). Genes: carA (DFP81_109100, A0A3E0DIA7)
  hydrogencarbonate + L-glutamine + 2 ATP + H2O = carbamoyl phosphate + L-glutamate + 2 ADP + phosphate + 2 H(+) [RHEA:18633]
  L-glutamine + H2O = L-glutamate + NH4(+) [RHEA:15889]
Step 1 of 1: carbamoyl-phosphate synthase (glutamine-hydrolyzing) (EC 6.3.5.5); carbamoyl-phosphate synthase (ammonia) (EC 6.3.4.16). Genes: carB (DFP81_109101, A0A3E0DIG2)
  hydrogencarbonate + L-glutamine + 2 ATP + H2O = carbamoyl phosphate + L-glutamate + 2 ADP + phosphate + 2 H(+) [RHEA:18633]
  hydrogencarbonate + NH4(+) + 2 ATP = carbamoyl phosphate + 2 ADP + phosphate + 2 H(+) [RHEA:18029]

Sub-pathway: L-arginine from L-ornithine and carbamoyl phosphate
Step 2 of 3: argininosuccinate synthase (EC 6.3.4.5). Genes: argG (DFP81_101181, A0A3E0DT92)
  L-citrulline + L-aspartate + ATP = 2-(N(omega)-L-arginino)succinate + AMP + diphosphate + H(+) [RHEA:10932]
Step 3 of 3: argininosuccinate lyase (EC 4.3.2.1). Genes: argH (DFP81_107202, A0A3E0DK65)
  2-(N(omega)-L-arginino)succinate = fumarate + L-arginine [RHEA:24020]
